Lipoprotein biosynthesis (signal peptide cleavage) in Ramlibacter lithotrophicus

Class: Protein modification. Proteins placed by automatic annotation (unreviewed entries).

Other members. Genes: lspA (RAMLITH_23490, A0A7X6DKD5), lspA (RAMLITH_22830, A0A7X6I8T4)
